Tetrahydrofolate biosynthesis in Halosegnis rubeus

Class: Cofactor biosynthesis. Proteins placed by automatic annotation (unreviewed entries).

Sub-pathway: 2-amino-4-hydroxy-6-hydroxymethyl-7,8-dihydropteridine diphosphate from 7,8-dihydroneopterin triphosphate
Step 3 of 4: dihydroneopterin aldolase (EC 4.1.2.25). Genes: mptD (DM867_04475, A0A5N5UGM5)
  7,8-dihydroneopterin = 6-hydroxymethyl-7,8-dihydropterin + glycolaldehyde [RHEA:10540]
Step 4 of 4: 2-amino-4-hydroxy-6-hydroxymethyldihydropteridine diphosphokinase (EC 2.7.6.3). Genes: mptE (DM867_11380, A0A5N5U8U5)
  6-hydroxymethyl-7,8-dihydropterin + ATP = (7,8-dihydropterin-6-yl)methyl diphosphate + AMP + H(+) [RHEA:11412]
